Strand-asynchronous mitochondrial DNA replication

Organism: Caenorhabditis elegans
Source: Reactome R-CEL-9913635; GO: mitochondrial DNA replication (GO:0006264)

Inferred computationally, by protein orthology, from the curated human pathway; names of forms and residue numbers follow that pathway's proteins.

References, PMID: 16230534, 32213598, 18685103, 21840902, 34500456, 35947649, 30256971, 30102370, 30949702, 2982153, 20798345, 38594940, 26253742, 9182553, 36744436, 33230761, 35819194, 36381197, 10677218, 34423452, 20129056, 15167897, 12437923, 29931097, 29290614, 22965135, 25635099, 27220468, 26303841, 25474639, 23090476, 29880722, 8670814, 21878356, 30605451, 16790426, 23595151, 22207204, 34604445, 32283748, 30239839

Parent pathway: DNA Replication

Steps in order:

Step 1. POLRMT polymerizes RNA primer for mitochondrial L strand replication
Equation: CTP + POLRMT:POLG:PEO1:OriL:Mitochondrial H strand replisome:H strand RNA primer:nascent H strand DNA + GTP + ATP + UTP -> rpom-1 + L strand primer:Mitochondrial L strand replisome:Mitochondrial H strand replisome:H strand RNA primer:nascent H strand DNA + PPi
Takes place in: mitochondrial matrix
Enzyme or catalyst: POLRMT:POLG:PEO1:OriL:Mitochondrial H strand replisome:H strand RNA primer:nascent H strand DNA, DNA-directed RNA polymerase activity (active unit: rpom-1) (EC 2.7.7.6)
Where:
  POLRMT:POLG:PEO1:OriL:Mitochondrial H strand replisome:H strand RNA primer:nascent H strand DNA = complex of H strand RNA primer:nascent H strand DNA, rpom-1, 2 POLG:POLG2, Ghost homologue of Mitochondrial genome, TWNK hexamer, SSBP1 tetramer
  H strand RNA primer:nascent H strand DNA = complex of Ghost homologue of Heavy strand RNA primer, Ghost homologue of nascent H strand DNA
  POLG:POLG2 = complex of 2 Ghost homologue of POLG2(?-485), POLG:Mg2+
  POLG:Mg2+ = complex of polg-1, Mg2+
  TWNK hexamer = complex of 6 twnk-1
  SSBP1 tetramer = complex of 4 mtss-1
  L strand primer:Mitochondrial L strand replisome:Mitochondrial H strand replisome:H strand RNA primer:nascent H strand DNA = complex of Ghost homologue of Light strand RNA primer, H strand RNA primer:nascent H strand DNA, POLG:POLG2, polg-1, Ghost homologue of Mitochondrial genome, 2 TWNK hexamer, SSBP1 tetramer
References, PMID: 18685103, 20129056, 34423452
Followed by: step 2

Step 2. POLG in the replisome polymerizes the L strand
Equation: TTP + dCTP + dATP + dGTP + L strand primer:Mitochondrial L strand replisome:Mitochondrial H strand replisome:H strand RNA primer:nascent H strand DNA -> L strand RNA primer:nascent L strand DNA:Mitochondrial L strand replisome:Mitochondrial H strand replisome:H strand RNA primer:nascent H strand DNA + PPi
Takes place in: mitochondrial matrix
Enzyme or catalyst: L strand primer:Mitochondrial L strand replisome:Mitochondrial H strand replisome:H strand RNA primer:nascent H strand DNA, DNA-directed DNA polymerase activity (active unit: polg-1) (EC 2.7.7.7)
Where:
  TTP = dTTP(4-)
  L strand RNA primer:nascent L strand DNA:Mitochondrial L strand replisome:Mitochondrial H strand replisome:H strand RNA primer:nascent H strand DNA = complex of L strand RNA primer:nascent L strand DNA, H strand RNA primer:nascent H strand DNA, 2 POLG:POLG2, Ghost homologue of Mitochondrial genome, 2 TWNK hexamer, SSBP1 tetramer
  L strand RNA primer:nascent L strand DNA = complex of Ghost homologue of Light strand RNA primer, Ghost homologue of nascent L strand DNA
References, PMID: 16574152, 18685103, 34423452

Participating genes (4): mtss-1, polg-1, rpom-1, twnk-1